# Lysine biosynthesis - Nannochloropsis gaditana
KEGG pathway ngd00300
Organism: Nannochloropsis gaditana (Eukaryotes > Protists > Stramenopiles > Eustigmatophytes)
Genes are placed on KEGG's reference pathway by orthology. The organism may not use every step.
Class: Metabolism > Amino acid metabolism

## Reactions
* 2-Oxoadipate <=> L-2-Aminoadipate. L-2-Aminoadipate + 2-Oxoglutarate <=> 2-Oxoadipate + L-Glutamate (R01939, EC 2.6.1.39). Catalysed by kynurenine/2-aminoadipate aminotransferase: ARO8 (NGA_2105700), AADAT (NGA_2018300).
* 2,3,4,5-Tetrahydrodipicolinate <=> LL-2,6-Diaminoheptanedioate. LL-2,6-Diaminoheptanedioate + 2-Oxoglutarate <=> 2,3,4,5-Tetrahydrodipicolinate + L-Glutamate + H2O (R07613, EC 2.6.1.83). Catalysed by LL-diaminopimelate aminotransferase: NGA_0115010, NGA_0115020.

## Compounds on the reference map, across all species
Acetyl-CoA; 2-Oxoglutarate; L-Lysine; L-Aspartate; L-Homoserine; 2-Oxoadipate; L-Aspartate 4-semialdehyde; N6-(L-1,3-Dicarboxypropyl)-L-lysine; LL-2,6-Diaminoheptanedioate; meso-2,6-Diaminoheptanedioate; L-2-Aminoadipate; (R)-2-Hydroxybutane-1,2,4-tricarboxylate; 4-Phospho-L-aspartate; L-2-Amino-6-oxoheptanedioate; 2,3,4,5-Tetrahydrodipicolinate; (Z)-But-1-ene-1,2,4-tricarboxylate; L-2-Aminoadipate 6-semialdehyde; N6-Acetyl-LL-2,6-diaminoheptanedioate; N-Succinyl-LL-2,6-diaminoheptanedioate; N-Succinyl-2-L-amino-6-oxoheptanedioate; UDP-N-acetylmuramoyl-L-alanyl-gamma-D-glutamyl-meso-2,6-diaminopimelate; UDP-N-acetylmuramoyl-L-alanyl-D-glutamyl-6-carboxy-L-lysyl-D-alanyl-D-alanine; alpha-Aminoadipoyl-S-acyl enzyme; N-Acetyl-L-2-amino-6-oxopimelate; L-2-Aminoadipate adenylate; Homoisocitrate; L-Pyrrolysine; LysW-gamma-L-alpha-aminoadipate; LysW-gamma-L-alpha-aminoadipyl 6-phosphate; LysW-gamma-L-alpha-aminoadipate 6-semialdehyde; LysW-gamma-L-lysine; (2S,4S)-4-Hydroxy-2,3,4,5-tetrahydrodipicolinate; (2R,3R)-3-Methylornithine; (2R,3R)-3-Methylornithinyl-N6-lysine; (2R,3R)-3-Methylglutamyl-5-semialdehyde-N6-lysine

## Related pathways
* Glycolysis / Gluconeogenesis; Citrate cycle (TCA cycle); Alanine, aspartate and glutamate metabolism; Glycine, serine and threonine metabolism; Lysine degradation; Pyruvate metabolism
